MapMan bin: Plant reproduction > flowering > floral meristem identity control
Species: Spirodela polyrhiza
Database: MapMan bin assignment (MapMan store resource 545)
Identifier: 28.1.4
Parent bin: Plant reproduction > flowering
Child terms with annotated genes: Plant reproduction > flowering > floral meristem identity control > transcription factor (LEAFY) (1); Plant reproduction > flowering > floral meristem identity control > AP3-PISTILLATA organ-identity heterodimer (1); Plant reproduction > flowering > floral meristem identity control > regulatory protein (SVP/AGL24) (4); Plant reproduction > flowering > floral meristem identity control > regulatory protein (SEPALLATA) (1)

Plant reproduction > flowering > floral meristem identity control > transcription factor (LEAFY) (1):
- spipo32g0007500

Plant reproduction > flowering > floral meristem identity control > AP3-PISTILLATA organ-identity heterodimer (1):
spipo4g0113500

Plant reproduction > flowering > floral meristem identity control > regulatory protein (SVP/AGL24) (4):
spipo0g0120600, spipo20g0020600, spipo20g0020800, spipo20g0021000

Plant reproduction > flowering > floral meristem identity control > regulatory protein (SEPALLATA) (1):
spipo2g0082200
